Fatty acid degradation - Ruminococcaceae bacterium CPB6
KEGG pathway rbp00071
Organism: Ruminococcaceae bacterium CPB6 (Prokaryotes > Bacteria > Clostridia > unclassified Oscillospiraceae)
The steps and any description are KEGG's general ones. This genome's genes are matched to them by orthology.
Class: Metabolism > Lipid metabolism

## Reactions
3-Oxohexanoyl-CoA <=> Butanoyl-CoA + Acetyl-CoA. Acetyl-CoA + Butanoyl-CoA <=> CoA + 3-Oxohexanoyl-CoA (R01177, EC 2.3.1.9). Catalysed by acetyl-CoA C-acetyltransferase: B6259_06370.
Acetoacetyl-CoA <=> Acetyl-CoA. 2 Acetyl-CoA <=> CoA + Acetoacetyl-CoA (R00238, EC 2.3.1.9). Catalysed by acetyl-CoA C-acetyltransferase: B6259_06370.
